# Lipomyces doorenjongii Phaff 78-26 v1.0 (Lipdoo1)

Carbohydrate-active enzymes of this genome, by CAZy family (JGI protein ids).
Taxonomy ID: 383834
Lineage: cellular organisms; Eukaryota; Opisthokonta; Fungi; Dikarya; Ascomycota; saccharomyceta; Saccharomycotina; Lipomycetes; Lipomycetales; Lipomycetaceae; Lipomyces
PMID: 38638323
Glycoside Hydrolases (GH) in 102 proteins; GlycosylTransferases (GT) in 93 proteins; Carbohydrate Esterases (CE) in 3 proteins; Auxiliary Activitys (AA) in 18 proteins; Carbohydrate-Binding Modules (CBM) in 15 proteins

GH2
  59513
  361772
  445450
  415655
  464774
GH3
  422381
  442298
  436846
  429906
  405403
  455763
  418773
  386953
  436670
  420625
GH5
  400096
  439952
  446004
  298661
  406150
  415946
  406744
  407029
GH13
  416864
  406563
  456435
  460591
  370271
  429690
  191027
  156230
  447705
GH13+GH133
  420317
GH15
  411982
GH16
  409615
  430578
  420455
GH17
  461554
  452131
  402633
  462422
GH18
  283576
  402299
  417125
  432158
GH18+CBM19
  94454
GH27
  441231
  369863
GH31
  419925
  403724
  422037
  395765
  342872
GH32
  409950
  428424
  364193
  194978
  194954
GH32+CBM38
  429608
GH32+CBM38+GH32
  464150
  458278
  408770
GH33
  398694
GH35
  437529
GH36
  118936
  265508
  406036
  411623
GH37
  363589
GH38
  437180
GH47
  414893
  407226
  412239
  400893
GH49
  436581
  408778
GH63
  459135
GH65+CBMnc
  410415
GH72
  408755
  341663
  404698
GH76
  408174
  363315
  412919
  442686
  465034
GH81
  396769
  341598
  400050
GH85
  412602
GH89
  429238
GH93+CBMnc
  460888
GH114
  457881
GH125
  355343
GH132
  404192
  413380
GH184
  425925
GHnc
  354114
  447391
GT1
  416649
  381075
  420948
  410141
GT2
  404253
  327187
  355735
  405822
  401536
  461528
  349221
  412380
  401533
  408467
GT3
  451681
GT4
  412364
  404234
  400215
  400652
  441380
GT8
  413790
  144651
  356249
  212374
GT8+GT64
  437372
GT15
  420152
  346613
  441842
  408389
  463049
  406199
  426663
  413758
GT20
  407106
  400928
  345242
GT21
  416358
GT22
  121386
  365518
  411192
  400087
GT24
  409859
GT32
  464840
  402626
  402482
  371677
  386100
  419686
  114129
GT33
  405319
GT34
  454972
  437869
  356594
  401419
  402463
  253717
GT35
  415988
GT39
  417422
  404850
  404134
GT41
  187572
GT48
  354649
GT50
  403396
GT57
  402202
  415359
GT58
  417559
GT59
  400900
GT62
  417746
  401998
  407753
GT66
  415487
GT69
  211312
GT71
  30098
GT76
  456415
GT90
  417007
GTnc
  421094
  416290
  396670
  408767
  416288
  210735
  414206
  419211
  408766
  298326
  356542
  49842
  380768
  355260
  401760
  355106
  426567
CE3
  371408
CE4
  408258
AA1
  372245
  401781
  401061
  207878
  353255
  429897
AA2
  402412
  88103
AA3
  356393
  15359
  435790
AA6
  397181
  396879
  383314
  442100
AA6+AA6
  384482
AA9
  215104
CBM18+CBM18+CBM18+AA5
  409384
CBM18+CBM18+CE4
  437155
CBM18+GH16
  419979
CBM21
  398387
CBM48
  415958
  408794
CBM48+GH13
  404532
CBM50
  404246